A KEGG organism pathway
Organism: Spiroplasma ixodetis (Prokaryotes > Bacteria > Mycoplasmatota > Spiroplasma)
Projected from a reference pathway through KEGG orthologs, so not all of it need apply to this organism.
Only part of this genome's gene assignments is listed here.

Reactions:
  Glycerone phosphate => D-Glyceraldehyde 3-phosphate. D-Glyceraldehyde 3-phosphate <=> Glycerone phosphate (R01015, EC 5.3.1.1). Catalysed by triosephosphate isomerase (TIM): tpiA (SHM_06120).

Name of this pathway: Inositol phosphate metabolism - Spiroplasma ixodetis
KEGG pathway sixo00562
Class: Metabolism > Carbohydrate metabolism
